# External stimuli response > symbiont > arbuscule branching > transcription factor (MIG1)

Organism: Elaeis guineensis
Source: MapMan bin assignment (PLAZA 5.0)

Genes assigned to this bin (1):
- p5.00_sc00033_p0240

Identifier: 26.10.2.4
Parent bin: External stimuli response > symbiont > arbuscule branching
